# Folate transport and metabolism - Actinoalloteichus sp. GBA129-24
KEGG pathway acti04981
Organism: Actinoalloteichus sp. GBA129-24 (Prokaryotes > Bacteria > Actinomycetota > Actinoalloteichus)
Genes are placed on KEGG's reference pathway by orthology. The organism may not use every step.
Class: Organismal Systems > Digestive system

## Genes
* UA75_03360: 5,10-methenyltetrahydrofolate synthetase [K01934; EC 6.3.3.2]
* UA75_07015: glycine/serine hydroxymethyltransferase [K00600; EC 2.1.2.1]
* UA75_12375: Homocysteine S-methyltransferase [K00547; EC 2.1.1.10]
* UA75_14205: methionine synthase (B12-dependent) [K00548; EC 2.1.1.13]
